Organism: Marisediminitalea aggregata. Proteins placed by automatic annotation (unreviewed entries).

Sub-pathway: glutathione from L-cysteine and L-glutamate
Step 1 of 2: glutamate--cysteine ligase (EC 6.3.2.2). Genes: gshA (SAMN05216361_0995, A0A1M5GG95)
  L-cysteine + L-glutamate + ATP = gamma-L-glutamyl-L-cysteine + ADP + phosphate + H(+) [RHEA:13285]
Step 2 of 2: glutathione synthase (EC 6.3.2.3). Genes: gshB (SAMN05216361_2742, A0A1M5LPV6)
  gamma-L-glutamyl-L-cysteine + glycine + ATP = glutathione + ADP + phosphate + H(+) [RHEA:13557]

Pathway: glutathione biosynthesis (sulfur metabolism) in Marisediminitalea aggregata.
